One subsystem of phaeogem Pleurocladia lacustris, a genome-scale metabolic model of Pleurocladia lacustris: 6 reactions and 16 genes.

1. chlorophyllide-a:NADP+ 7,8-oxidoreductase
   3,8-divinyl protochlorophyllide a + NADPH + H+ + hν => NADP+ + chlorophyllide a2  (cytosol)
   Genes: (P_lacustris_contig1235_1729_1) or (P_lacustris_contig1414_2892_1)

2. Uroporphyrinogen-III carboxy-lyase
   uroporphyrinogen-III + 4 H+ => coproporphyrinogen III + 4 CO2  (cytosol)
   Genes: (P_lacustris_contig117_1301_1) or (P_lacustris_contig117_1303_1) or (P_lacustris_contig1_33_1) or (P_lacustris_contig234_7007_1)

3. Coproporphyrinogen:oxygen oxidoreductase(decarboxylating)
   coproporphyrinogen III + dioxygen + 2 H+ => protoporphyrinogen IX + 2 CO2 + 2 H2O  (cytosol)
   Genes: (P_lacustris_contig208_6042_1) or (P_lacustris_contig2259_6720_1) or (P_lacustris_contig1969_5565_1)

4. Protoporphyrinogen-IX:oxygen oxidoreductase
   protoporphyrinogen IX + 3 dioxygen => protoporphyrin IX + 3 hydrogen peroxide  (cytosol)
   Genes: P_lacustris_contig847_14987_1

5. Mg-protoporphyrin IX magnesium-lyase
   ATP + protoporphyrin IX + Mg2+ + H2O => 3 H+ + Mg-protoporphyrin + phosphate + ADP  (cytosol)
   Genes: (P_lacustris_contig116_1222_1 and P_lacustris_contig116_1223_1) or (P_lacustris_contig171_4479_1) or (P_lacustris_contig258_7748_1) or (P_lacustris_contig116_1223_1) or (P_lacustris_contig231_6919_1)

6. S-adenosyl-L-methionine:magnesium-protoporphyrin-IX
   S-adenosyl-L-methionine + Mg-protoporphyrin => S-adenosyl-L-homocysteine + magnesium-protoporphyrin IX 13-monomethyl ester  (cytosol)
   Genes: P_lacustris_contig1083_703_1

Subsystem: 3,8-divinyl-chlorophyllide a biosynthesis I (aerobic, light-dependent)